Pathway: Ascorbate and aldarate metabolism - Nocardia brasiliensis
KEGG pathway nbr00053
Organism: Nocardia brasiliensis (Prokaryotes > Bacteria > Actinomycetota > Nocardia)
Derived from the reference map by orthology, which does not show that the pathway is active here.
Class: Metabolism > Carbohydrate metabolism

[Reactions]
UDP-glucose => UDP-glucuronate. UDP-glucose + H2O + 2 NAD+ <=> UDP-glucuronate + 2 NADH + 2 H+ (R00286, EC 1.1.1.22). Catalysed by UDPglucose 6-dehydrogenase: O3I_015705, O3I_040395.
L-Gulonate <=> L-Gulono-1,4-lactone. L-Gulono-1,4-lactone + H2O <=> L-Gulonate (R02933, EC 3.1.1.17). Catalysed by gluconolactonase: O3I_034145.
L-Galactose => L-Galactono-1,4-lactone. L-Galactose + NAD+ <=> L-Galactono-1,4-lactone + NADH + H+ (R07675, EC 1.1.1.122). Catalysed by D-threo-aldose 1-dehydrogenase: O3I_017520.
D-Glucuronolactone <=> D-Glucarate. D-Glucuronolactone + NAD+ + 2 H2O <=> D-Glucarate + NADH + H+ (R02957, EC 1.2.1.3). Catalysed by aldehyde dehydrogenase (NAD+): O3I_020155, O3I_040760.
2,5-Dioxopentanoate <=> 2-Oxoglutarate. 2,5-Dioxopentanoate + NADP+ + H2O <=> 2-Oxoglutarate + NADPH + H+ (R00264, EC 1.2.1.3). Catalysed by aldehyde dehydrogenase (NAD+): O3I_020155, O3I_040760.
D-Galacturonate => D-Galactaro-1,5-lactone. D-Galacturonate + NAD+ <=> D-Galactaro-1,5-lactone + NADH + H+ (R10841, EC 1.1.1.203). Catalysed by uronate dehydrogenase: O3I_016475.

[Compounds on the reference map, across all species]
Pyruvate; 2-Oxoglutarate; UDP-glucose; Ascorbate; GDP-mannose; myo-Inositol; UDP-glucuronate; D-Glucuronate; D-Arabinose; D-Xylulose 5-phosphate; L-Arabinose; D-Galacturonate; 2,5-Dioxopentanoate; L-Arabinonate; D-Tagaturonate; UDP-D-galacturonate; 3-Dehydro-L-gulonate; D-Arabinono-1,4-lactone; 5-Dehydro-4-deoxy-D-glucarate; 2-Dehydro-3-deoxy-L-arabinonate; L-Gulonate; D-Glucarate; D-Arabinonate; D-Galactarate; L-Gulono-1,4-lactone; Monodehydroascorbate; L-Ribulose 5-phosphate; L-Arabinono-1,4-lactone; L-Galactono-1,4-lactone; 2-Hydroxy-3-oxopropanoate; Threonate; L-Galactose; GDP-L-galactose; D-Glucuronolactone; beta-D-Glucuronoside; 3-Dehydro-L-threonate; L-xylo-Hexulonolactone; L-Xylulose 5-phosphate; 2-Dehydro-3-deoxy-D-xylonate; 2-Dehydro-3-deoxy-D-glucarate; 1-Phospho-alpha-D-galacturonate; (4R,5S)-4,5,6-Trihydroxy-2,3-dioxohexanoate; D-Glucuronate 1-phosphate; L-Xylonate; L-Lyxonate; Dehydroascorbate; Dehydro-D-arabinono-1,4-lactone; 3-Dehydro-L-gulonate 6-phosphate; L-Gulose; L-Gulose 1-phosphate; GDP-L-gulose; beta-L-Galactose 1-phosphate; L-Galactonate; L-Ascorbate 6-phosphate; D-Galactaro-1,5-lactone; D-Galactaro-1,4-lactone; L-Galactono-1,5-lactone

[Related pathways]
Citrate cycle (TCA cycle); Pentose and glucuronate interconversions; Fructose and mannose metabolism; Amino sugar and nucleotide sugar metabolism; Glyoxylate and dicarboxylate metabolism
